L-proline biosynthesis in Mariprofundus ferrooxydans PV-1

Class: Amino-acid biosynthesis. Proteins placed by automatic annotation (unreviewed entries).

Sub-pathway: L-glutamate 5-semialdehyde from L-glutamate
Step 1 of 2: glutamate 5-kinase (EC 2.7.2.11). Genes: proB (SPV1_10976, Q0F1E1)
  L-glutamate + ATP = L-glutamyl 5-phosphate + ADP [RHEA:14877]
Step 2 of 2: glutamate-5-semialdehyde dehydrogenase (EC 1.2.1.41). Genes: proA (SPV1_10971, Q0F1E2)
  L-glutamate 5-semialdehyde + phosphate + NADP(+) = L-glutamyl 5-phosphate + NADPH + H(+) [RHEA:19541]

Sub-pathway: L-proline from L-glutamate 5-semialdehyde
Step 1 of 1: pyrroline-5-carboxylate reductase (EC 1.5.1.2). Genes: proC (SPV1_00597, Q0EXW9)
  L-proline + NAD(+) = (S)-1-pyrroline-5-carboxylate + NADH + 2 H(+) [RHEA:14105]
  L-proline + NADP(+) = (S)-1-pyrroline-5-carboxylate + NADPH + 2 H(+) [RHEA:14109]
